MapMan bin: Nutrient uptake > phosphorus assimilation > phosphate uptake
Species: Chlamydomonas reinhardtii
Database: MapMan bin assignment (PLAZA 5.0)
Identifier: 25.3.2
Parent bin: Nutrient uptake > phosphorus assimilation
Child terms with annotated genes: Nutrient uptake > phosphorus assimilation > phosphate uptake > phosphate transporter (PHT1) (4)

Nutrient uptake > phosphorus assimilation > phosphate uptake > phosphate transporter (PHT1) (4):
- CHLRE_16g686800v5 (uncharacterized protein)
- CHLRE_16g686850v5 (uncharacterized protein)
- CHLRE_02g075050v5 (uncharacterized protein)
- CHLRE_16g686750v5 (uncharacterized protein)
